Peptidyl-diphthamide biosynthesis in Euroglyphus maynei

Class: Protein modification. Proteins placed by automatic annotation (unreviewed entries).

Member: diphthine--ammonia ligase (EC 6.3.1.14). Genes: BLA29_007782 (A0A1Y3AM93)
  diphthine-[translation elongation factor 2] + NH4(+) + ATP = diphthamide-[translation elongation factor 2] + AMP + diphosphate + H(+) [RHEA:19753]
Member: 2-(3-amino-3-carboxypropyl)histidine synthase (EC 2.5.1.108). Genes: BLA29_000688 (A0A1Y3B5R2)
  L-histidyl-[translation elongation factor 2] + S-adenosyl-L-methionine = 2-[(3S)-amino-3-carboxypropyl]-L-histidyl-[translation elongation factor 2] + S-methyl-5'-thioadenosine + H(+) [RHEA:36783]
Member: diphthine methyl ester synthase (EC 2.1.1.314). Genes: BLA29_001804 (A0A1Y3BLL0)
  2-[(3S)-amino-3-carboxypropyl]-L-histidyl-[translation elongation factor 2] + 4 S-adenosyl-L-methionine = diphthine methyl ester-[translation elongation factor 2] + 4 S-adenosyl-L-homocysteine + 3 H(+) [RHEA:42652]
